Pathway: Ascorbate and aldarate metabolism - Geobacillus zalihae
KEGG pathway gza00053
Organism: Geobacillus zalihae (Prokaryotes > Bacteria > Bacilli > Geobacillus)
Genes are placed on KEGG's reference pathway by orthology. The organism may not use every step.
Class: Metabolism > Carbohydrate metabolism

## UDP-GlcA/GalA biosynthesis, UDP-Glc => UDP-GlcA => UDP-GalA (module M00999, complete in this genome)
1) UDP-glucose => UDP-glucuronate. UDP-glucose + H2O + 2 NAD+ <=> UDP-glucuronate + 2 NADH + 2 H+ (R00286, EC 1.1.1.22). Catalysed by UDPglucose 6-dehydrogenase: IC807_00105, IC807_12315, IC807_12560.
2) UDP-glucuronate <=> UDP-D-galacturonate (R01385, EC 5.1.3.6). Catalysed by UDP-glucuronate 4-epimerase: IC807_09550.

## Further reactions
  L-Ribulose 5-phosphate <=> D-Xylulose 5-phosphate (R05850, EC 5.1.3.4). Catalysed by L-ribulose-5-phosphate 4-epimerase: araD (IC807_05760).
  D-Glucuronolactone <=> D-Glucarate. D-Glucuronolactone + NAD+ + 2 H2O <=> D-Glucarate + NADH + H+ (R02957, EC 1.2.1.3). Catalysed by aldehyde dehydrogenase (NAD+): IC807_03410, IC807_06170.
  D-Glucarate <=> 5-Dehydro-4-deoxy-D-glucarate. D-Glucarate <=> 5-Dehydro-4-deoxy-D-glucarate + H2O (R02752, EC 4.2.1.40). Catalysed by glucarate dehydratase: gudD (IC807_02880).
  5-Dehydro-4-deoxy-D-glucarate <=> 2,5-Dioxopentanoate. 5-Dehydro-4-deoxy-D-glucarate <=> 2,5-Dioxopentanoate + H2O + CO2 (R02279, EC 4.2.1.41). Catalysed by 5-dehydro-4-deoxyglucarate dehydratase: kdgD (IC807_02890).
  2,5-Dioxopentanoate <=> 2-Oxoglutarate. 2,5-Dioxopentanoate + NADP+ + H2O <=> 2-Oxoglutarate + NADPH + H+ (R00264, EC 1.2.1.3). Catalysed by aldehyde dehydrogenase (NAD+): IC807_03410, IC807_06170.
  D-Glucarate <=> 2-Dehydro-3-deoxy-D-glucarate. D-Glucarate <=> 2-Dehydro-3-deoxy-D-glucarate + H2O (R08056, EC 4.2.1.40). Catalysed by glucarate dehydratase: gudD.
  D-Galactarate <=> 5-Dehydro-4-deoxy-D-glucarate. D-Galactarate <=> 5-Dehydro-4-deoxy-D-glucarate + H2O (R05608, EC 4.2.1.42). Catalysed by galactarate dehydratase: garD (IC807_02885).

## Modules complete in this genome
  UDP-GlcA/GalA biosynthesis, UDP-Glc => UDP-GlcA => UDP-GalA (M00999)
